L-arabinose degradation via L-ribulose in Aeribacillus pallidus

Class: Carbohydrate degradation. Proteins placed by automatic annotation (unreviewed entries).

Sub-pathway: D-xylulose 5-phosphate from L-arabinose (bacterial route)
Step 2 of 3: ribulokinase (EC 2.7.1.16). Genes: araB (AZI98_05250, A0A165YE06)
  D-ribulose + ATP = D-ribulose 5-phosphate + ADP + H(+) [RHEA:17601]
  L-ribulose + ATP = L-ribulose 5-phosphate + ADP + H(+) [RHEA:22072]
Step 2 of 3: ribulokinase (EC 2.7.1.16). Genes: araB (AZI98_15930, A0A165WMI3)
  L-ribulose + ATP = L-ribulose 5-phosphate + ADP + H(+) [RHEA:22072]
  D-ribulose + ATP = D-ribulose 5-phosphate + ADP + H(+) [RHEA:17601]
